MapMan bin: Coenzyme metabolism > prenylquinone biosynthesis > ubiquinone biosynthesis > hexaprenyldihydroxybenzoate O-methyltransferase (COQ3)
Species: Musa acuminata
Database: MapMan bin assignment (PLAZA 5.0)
Identifier: 7.8.3.2
Parent bin: Coenzyme metabolism > prenylquinone biosynthesis > ubiquinone biosynthesis

Genes assigned to this bin (1):
- Ma09_g10050
